A KEGG organism pathway
Organism: Microbacterium lemovicicum (Prokaryotes > Bacteria > Actinomycetota > Microbacterium)
Projected from a reference pathway through KEGG orthologs, so not all of it need apply to this organism.

[Reactions]
- Propanoyl-CoA <=> Propenoyl-CoA. Propanoyl-CoA + Oxygen <=> Propenoyl-CoA + Hydrogen peroxide (R12356, EC 1.3.3.6). Catalysed by acyl-CoA oxidase: fadE (CVS47_00170).
- Propenoyl-CoA <=> 3-Hydroxypropionyl-CoA. 3-Hydroxypropionyl-CoA <=> Propenoyl-CoA + H2O (R03045, EC 4.2.1.17). Catalysed by enoyl-CoA hydratase: echA8_2 (CVS47_03010).
- 3-Oxopropanoate => Acetyl-CoA. 3-Oxopropanoate + CoA + NAD+ <=> Acetyl-CoA + CO2 + NADH + H+ (R00705, EC 1.2.1.18, 1.2.1.27). Catalysed by malonate-semialdehyde dehydrogenase (acetylating) / methylmalonate-semialdehyde dehydrogenase: bauC_1 (CVS47_01800), bauC_2 (CVS47_02707).
- 3-Oxopropanoate => Acetyl-CoA. 3-Oxopropanoate + CoA + NADP+ <=> Acetyl-CoA + CO2 + NADPH + H+ (R00706, EC 1.2.1.18). Catalysed by malonate-semialdehyde dehydrogenase (acetylating) / methylmalonate-semialdehyde dehydrogenase: bauC_1, bauC_2.
- beta-Alanine <=> 3-Oxopropanoate. beta-Alanine + 2-Oxoglutarate <=> 3-Oxopropanoate + L-Glutamate (R00908, EC 2.6.1.19, 2.6.1.55). Catalysed by 4-aminobutyrate aminotransferase / (S)-3-amino-2-methylpropionate transaminase / 5-aminovalerate transaminase: gabT (CVS47_02506); taurine---2-oxoglutarate transaminase: tpa_1 (CVS47_01801), tpa_3 (CVS47_02709).
- beta-Alanine => Pantothenate. ATP + (R)-Pantoate + beta-Alanine <=> AMP + Diphosphate + Pantothenate (R02473, EC 6.3.2.1). Catalysed by pantoate--beta-alanine ligase: panC (CVS47_00237).
- 5,6-Dihydrouracil <=> 3-Ureidopropionate. 5,6-Dihydrouracil + H2O <=> 3-Ureidopropionate (R02269, EC 3.5.2.2). Catalysed by dihydropyrimidinase: CVS47_01807.
- 3-Ureidopropionate <=> beta-Alanine. 3-Ureidopropionate + H2O <=> beta-Alanine + CO2 + Ammonia (R00905, EC 3.5.1.6). Catalysed by beta-ureidopropionase: CVS47_01808.
- 3-Aminopropanal => beta-Alanine. 3-Aminopropanal + NAD+ + H2O <=> beta-Alanine + NADH + H+ (R00904, EC 1.2.1.3). Catalysed by aldehyde dehydrogenase (NAD+): aldA (CVS47_00999).
- 4-Aminobutyraldehyde => 4-Aminobutanoate. 4-Aminobutyraldehyde + NAD+ + H2O <=> 4-Aminobutanoate + NADH + H+ (R02549, EC 1.2.1.3). Catalysed by aldehyde dehydrogenase (NAD+): aldA.

Name of this pathway: beta-Alanine metabolism - Microbacterium lemovicicum
KEGG pathway mlv00410
Class: Metabolism > Metabolism of other amino acids
